Redox homeostasis > thiol-based redox regulation > thioredoxin reductase activities > ferredoxin-dependent thioredoxin reductase (FTR) complex > subunit alpha
Zoysia japonica ssp. nagirizaki, MapMan bin assignment (PLAZA 5.0)

Identifier: 10.4.1.2.1
Parent bin: Redox homeostasis > thiol-based redox regulation > thioredoxin reductase activities > ferredoxin-dependent thioredoxin reductase (FTR) complex

Genes assigned to this bin (4):
Zjn_sc00056.1.g02980.1.sm.mk, Zjn_sc00004.1.g05170.1.am.mk, Zjn_sc00007.1.g11300.1.sm.mk, Zjn_sc00022.1.g07760.1.am.mk
